Pathway: Protein processing in endoplasmic reticulum - Xanthomonas sacchari
KEGG pathway xsa04141
Organism: Xanthomonas sacchari (Prokaryotes > Bacteria > other Gammaproteobacteria > Xanthomonas)
Projected from a reference pathway through KEGG orthologs, so not all of it need apply to this organism.
Class: Genetic Information Processing > Folding, sorting and degradation

[Genes]
* SB85_05390: heat shock protein 90 [K04079]
* SB85_07315: heat shock protein [K13993]
